Tricarboxylic acid cycle in Peribacillus saganii

Class: Carbohydrate metabolism. Proteins placed by automatic annotation (unreviewed entries).

Sub-pathway: (S)-malate from fumarate
Step 1 of 1: fumarate hydratase (EC 4.2.1.2). Genes: fumC (D0469_18945, A0A372LE14)
  (S)-malate = fumarate + H2O [RHEA:12460]

Sub-pathway: oxaloacetate from (S)-malate (quinone route)
Step 1 of 1: malate dehydrogenase (quinone) (EC 1.1.5.4). Genes: mqo (D0469_08535, A0A372LQP4)
  (S)-malate + a quinone = a quinol + oxaloacetate [RHEA:46012]

Sub-pathway: isocitrate from oxaloacetate
Step 1 of 2: citrate synthase (unknown stereospecificity) (EC 2.3.3.16); citrate (Si)-synthase (EC 2.3.3.1). Genes: D0469_05290 (A0A372LRQ6)
  oxaloacetate + acetyl-CoA + H2O = citrate + CoA + H(+) [RHEA:16845]
Step 2 of 2: aconitate hydratase (EC 4.2.1.3). Genes: acnA (D0469_07400, A0A372LQF0)
  citrate = D-threo-isocitrate [RHEA:10336]

Sub-pathway: succinate from succinyl-CoA (ligase route)
Step 1 of 1: succinate--CoA ligase (ADP-forming) (EC 6.2.1.5); succinate--CoA ligase (GDP-forming) (EC 6.2.1.4). Genes: sucC (D0469_01820, A0A372LST7), sucD (D0469_01825, A0A372LTY5)
  succinate + ATP + CoA = succinyl-CoA + ADP + phosphate [RHEA:17661]
  GTP + succinate + CoA = succinyl-CoA + GDP + phosphate [RHEA:22120]
